Sulfate assimilation in Larus smithsonianus

Class: Sulfur metabolism. Proteins placed by automatic annotation (unreviewed entries).

Other members. Genes: Papss2 (LARSMI_R06567, A0A852GFN4)
